Methylamine degradation in Algoriphagus locisalis

Class: One-carbon metabolism. Proteins placed by automatic annotation (unreviewed entries).

Other members. Genes: SAMN04489724_3343 (A0A1I7CR58)
